Organism: Oryza alta
Source: MapMan bin assignment (PLAZA 5.0)

Genes assigned to this bin (2):
- GWHGAZTO020931
- GWHGAZTO072538

MapMan bin: Protein biosynthesis > aminoacyl-tRNA synthetase activities > phenylalanine-tRNA ligase heterodimer > subunit alpha
Identifier: 17.2.16.1
Parent bin: Protein biosynthesis > aminoacyl-tRNA synthetase activities > phenylalanine-tRNA ligase heterodimer
